UMP biosynthesis via salvage pathway in Halobacterium jilantaiense

Class: Pyrimidine metabolism. Proteins placed by automatic annotation (unreviewed entries).

Sub-pathway: UMP from uracil
Step 1 of 1: uracil phosphoribosyltransferase (EC 2.4.2.9). Genes: upp (SAMN04487945_1933, A0A1I0PT92)
  UMP + diphosphate = 5-phospho-alpha-D-ribose 1-diphosphate + uracil [RHEA:13017]

Sub-pathway: UMP from uridine
Step 1 of 1: uridine/cytidine kinase (EC 2.7.1.48). Genes: udk (SAMN04487945_0049, A0A1I0MGF6)
  uridine + ATP = UMP + ADP + H(+) [RHEA:16825]
  cytidine + ATP = CMP + ADP + H(+) [RHEA:24674]
